Pathway: beta-Lactam resistance - Staphylococcus hominis
KEGG pathway shom01501
Organism: Staphylococcus hominis (Prokaryotes > Bacteria > Bacilli > Staphylococcus)
Projected from a reference pathway through KEGG orthologs, so not all of it need apply to this organism.
Class: Human Diseases > Drug resistance: antimicrobial

The beta-lactam antibiotics are the most widely used group of antibiotics, which exert their effect by interfering with the structural crosslinking of peptidoglycans in bacterial cell walls. Over the past decades, a rapid increase in the number of beta-lactam-resistant clinical isolates is observed. Bacterial resistance to beta-lactam antibiotics can be achieved by any of the following strategies: producing inactivating enzymes called beta-lactamases, altering the beta-lactam targets of penicillin-binding proteins (PBPs), reducing transport of beta-lactams into the periplasmic space via changes in porins, and using the mechanisms for exclusion of beta-lactams by way of efflux pumps. Resistance may result from intrinsic properties of organisms, through gene mutations, and through plasmid- and transposon-specified genes.

Interactions and regulation (reference wiring, genes placed by orthology):
- beta-Lactam antibiotics inhibits EGX58_00880 [pbpA], EGX58_10685 [mrcA], EGX58_10240 [pbp3] and EGX58_03010 [abcA].
- beta-Lactam antibiotics indirectly activates EGX58_01905 [oppA] group (EGX58_01905 [oppA], EGX58_01925 [oppB], EGX58_01920 [oppC], EGX58_01915 [oppD], EGX58_01910 [oppF]).

Genes:
- EGX58_01905: peptide ABC transporter substrate-binding protein [K15580]
- EGX58_01925: ABC transporter permease [K15581]
- EGX58_01920: ABC transporter permease [K15582]
- EGX58_01915: ABC transporter ATP-binding protein [K15583]
- EGX58_01910: ATP-binding cassette domain-containing protein [K10823]
- EGX58_03010: ABC transporter ATP-binding protein [K18104; EC 7.6.2.2]
- EGX58_00880: penicillin-binding protein [K12552; EC 3.4.-.-]
- EGX58_10240: penicillin-binding protein 2 [K12553; EC 3.4.-.-]
- EGX58_10685: penicillin-binding protein [K05366; EC 2.4.99.28, 3.4.16.4]
